Pathway: Biosynthesis of various plant secondary metabolites - Xanthomonas hyacinthi
KEGG pathway xhy00999
Organism: Xanthomonas hyacinthi (Prokaryotes > Bacteria > other Gammaproteobacteria > Xanthomonas)
Derived from the reference map by orthology, which does not show that the pathway is active here.
Only part of this genome's gene assignments is listed here.
Class: Metabolism > Biosynthesis of other secondary metabolites

Reactions:
  cis-beta-D-Glucosyl-2-hydroxycinnamate => cis-2-Hydroxycinnamate. cis-beta-D-Glucosyl-2-hydroxycinnamate + H2O <=> cis-2-Hydroxycinnamate + D-Glucose (R04998, EC 3.2.1.21). Catalysed by beta-glucosidase: FZ025_00425, FZ025_15485.
  3-Dehydroshikimate => 3,5-Dehydroshikimate. 3-Dehydroshikimate + NADP+ <=> 3,5-Dehydroshikimate + NADPH + H+ (R12885, EC 1.1.1.25). Catalysed by shikimate dehydrogenase: aroE (FZ025_10945).
